# Steroid biosynthesis - Polaribacter batillariae
KEGG pathway pbat00100
Organism: Polaribacter batillariae (Prokaryotes > Bacteria > Bacteroidota > Polaribacter)
Projected from a reference pathway through KEGG orthologs, so not all of it need apply to this organism.
Class: Metabolism > Lipid metabolism

## Reactions
* Delta7-Avenasterol => 5-Dehydroavenasterol. Delta7-Avenasterol + 2 Ferrocytochrome b5 + Oxygen + 2 H+ <=> 5-Dehydroavenasterol + 2 Ferricytochrome b5 + 2 H2O (R07486, EC 1.14.19.20). Catalysed by Delta7-sterol 5-desaturase: JL193_10305.
* Episterol => 5-Dehydroepisterol. Episterol + 2 Ferrocytochrome b5 + Oxygen + 2 H+ <=> 5-Dehydroepisterol + 2 Ferricytochrome b5 + 2 H2O (R07491, EC 1.14.19.20). Catalysed by Delta7-sterol 5-desaturase: JL193_10305.
* Lathosterol => 7-Dehydrocholesterol. Lathosterol + 2 Ferrocytochrome b5 + Oxygen + 2 H+ <=> 7-Dehydrocholesterol + 2 Ferricytochrome b5 + 2 H2O (R07215, EC 1.14.19.20). Catalysed by Delta7-sterol 5-desaturase: JL193_10305.
* Episterol => 5,7,24(28)-Ergostatrienol. Episterol + 2 Ferrocytochrome b5 + Oxygen + 2 H+ <=> 5,7,24(28)-Ergostatrienol + 2 Ferricytochrome b5 + 2 H2O (R07505). Catalysed by Delta7-sterol 5-desaturase: JL193_10305.
